choline biosynthesis I

Organism: Arabidopsis thaliana Ler
Source: LerCyc enzyme list, placed on PMN pathways by enzyme name (computationally predicted pathway/genome database)

Reaction steps:
1. H+ + L-serine => ethanolamine + CO2 (EC 4.1.1; RXN-5641)
   no enzyme is linked to this step in the database
2. ethanolamine + ATP => H+ + O-phosphoethanolamine + ADP (EC 2.7.1.82; ETHANOLAMINE-KINASE-RXN)
   enzyme: ethanolamine kinase, encoded by GENE-AXX17_AT1G68690, GENE-AXX17_AT1G65810, GENE-AXX17_AT4G10940, GENE-AXX17_AT2G22710, GENE-AXX17_AT1G34990
3. S-adenosyl-L-methionine + O-phosphoethanolamine => H+ + S-adenosyl-L-homocysteine + N-methylethanolamine phosphate (EC 2.1.1.103; 2.1.1.103-RXN)
   enzyme: phosphoethanolamine N-methyltransferase, encoded by GENE-AXX17_AT5G13920, GENE-AXX17_AT1G67830, GENE-AXX17_AT1G03710, GENE-AXX17_AT1G42710, GENE-AXX17_AT5G05550, GENE-AXX17_AT3G19050
4. S-adenosyl-L-methionine + N-methylethanolamine phosphate => H+ + N-dimethylethanolamine phosphate + S-adenosyl-L-homocysteine (EC 2.1.1.103; RXN-5642)
   no enzyme is linked to this step in the database
5. S-adenosyl-L-methionine + N-dimethylethanolamine phosphate => H+ + phosphocholine + S-adenosyl-L-homocysteine (EC 2.1.1.103; RXN-5643)
   no enzyme is linked to this step in the database
6. phosphocholine + H2O => choline + phosphate (EC 3.1.3.75; RXN-5647; location: periplasm (sensu Gram-negative Bacteria))
   enzyme: phosphocholine phosphatase, encoded by GENE-AXX17_AT1G18610

Genes (12): GENE-AXX17_AT1G68690, GENE-AXX17_AT1G65810, GENE-AXX17_AT4G10940, GENE-AXX17_AT2G22710, GENE-AXX17_AT1G34990, GENE-AXX17_AT5G13920, GENE-AXX17_AT1G67830, GENE-AXX17_AT1G03710, GENE-AXX17_AT1G42710, GENE-AXX17_AT5G05550, GENE-AXX17_AT3G19050, GENE-AXX17_AT1G18610

Identifier: PWY-3385
Pathway class: Choline Biosynthesis
Part of: superpathway of choline biosynthesis
Linked pathways: phosphocholine -> choline biosynthesis III; choline -> glycine betaine biosynthesis III (plants)
Evidence in the reference record: computational
References: PMID 7748903

Summary (from the reference record of this pathway):
General information: Choline is a fundamental metabolite in plants because of its contribution to the synthesis of the membrane phospholipid phosphatidylcholine, which accounts for 40 to 60% of lipids in non-plastid plant membranes [PMID 12215503]. Choline is also a precursor for the formation of glycine betaine (glycine betaine biosynthesis III (plants)) in certain plants such as spinach, where this osmoprotectant is accumulated and confers also tolerance to salinity, drought, and other environmental stresses. In addition choline has been recognized as an essential nutrient for humans [PMID 11481443]. The choline biosynthetic pathway enables plants to decouple choline synthesis from lipid metabolism (Kennedy pathway - diacylglycerol and triacylglycerol biosynthesis) and provides them with the metabolic flexibility to adapt to environmental conditions where large and variable amounts of choline are beneficial for survival [PMID 11461929]. Pathway information: The first step in choline biosynthesis is the direct decarboxylation of serine to ethanolamine [PMID 11461929], which is catalyzed by a serine decarboxylase unique to plants [PMID 14634155]. Ethanolamine is widely recognized as the entrance compound to choline biosynthesis. The synthesis of choline from ethanolamine may take place at three parallel pathways, where three consecutive N-methylation steps are carried out either on free bases, phospho-bases, or phosphatidyl-bases [PMID 11481443]. Although choline biosynthesis accommodates different pathways in plants, most of them share the enzymatic step forming phosphoethanolamine. The N-methylation, catalyzed by the phosphoethanolamine N-methyltransferase (PEAMT), is considered to be the committing step exerting a major control over flux throughout the pathway. It has been demonstrated that the PEAMT of spinach catalyzes all three N-methylations necessary to yield phosphocholine. The confirmed intermediates of this pathway have been determined as monomethyl- and dimethylphosphoethanolamine [PMID 10799484]. However, Weretilnyk and coworkers [PMID 12228655] argued that the N-methylation of those three steps may be exercised by two different enzymes as they found a different behavior of the enzyme(s) in response to different light settings. The pathway displayed (methylation pathway) represents the main biosynthetic route as found in the chenopods family. The N-methylation may also occur species-specific on the free-base level or the phosphatidyl-base level as shown for soybean, castor bean and barley. Consequently, it has been assumed that the reactions embedded in the nucleotide and methylation pathways may be two characteristics of one overall phosphoaminoalcohol pathway for the formation of phosphatidylcholine in plants. The further metabolic fate of phosphocholine is also species-specific. Phosphocholine can either be directly dephosphorylated to release choline as observed in spinach [PMID 12232019] or incorporated into phosphatidylcholine with the subsequent release of choline, as in tobacco [PMID 10806254]. It has also been suggested that the hydrolization of sinapine yielding sinapic acid and cholin (sinapate ester biosynthesis) may contribute to the content of free choline in plants. The biosynthesis of choline appears to be regulated by a feedback response of phosphocholine inhibiting its own synthesis by decreasing N-methyltransferase (PEAMT) activities involved in the pathway [PMID 10799484]. Pre-growth of carrot and soybean suspension cells as well as Lemna paucicostata in choline enriched culture medium caused a significant decrease of methylated derivatives of phosphoethanolamine. In contrast, the activity of PEAMT was considerably increased when plants were exposed to salt stress [PMID 10799484] [PMID 12232019], which is consistent with the high demand for choline as osmoprotectant precursor in such plants.
